Organism: Cellulosimicrobium cellulans PSBB019, genome GCF_002162335.1 (Actinomycetota); 4 of 7 orthologous groups of one pathway present.

- NrdD, Anaerobic ribonucleoside-triphosphate reductase (COG1328; EC 1.1.98.6): CBR64_RS10310 (WP_087470842.1, 751 aa)
- Dcd, dCTP deaminase (COG0717; EC 3.5.4.13): CBR64_RS10700 (WP_047233554.1, 191 aa)
- Dut, dUTP pyrophosphatase (dUTPase) (COG0756; EC 3.6.1.23): CBR64_RS17510 (WP_244286133.1, 158 aa)
- ThyA, Thymidylate synthase (COG0207; EC 2.1.1.45): CBR64_RS03580 (WP_087472512.1, 279 aa)
Not found in this genome: Dut2 (COG4508), ThyX (COG1351), Tmk (COG0125)

Pathway or system: Thymidylate biosynthesis.
